Pentose phosphate pathway in Tardiphaga robiniae 581

Genome GCF_014189415.1 (Alphaproteobacteria); 7 of 8 orthologous groups present.

- Zwf, Glucose-6-phosphate dehydrogenase (COG0364; EC 1.1.1.49): HB776_RS01505 (WP_184514516.1, 508 aa)
  D-glucose 6-phosphate + NADP(+) = 6-phospho-D-glucono-1,5-lactone + NADPH + H(+)
- Pgl, 6-phosphogluconolactonase (COG0363; EC 3.1.1.31): HB776_RS01500 (WP_184514514.1, 246 aa)
  6-phospho-D-glucono-1,5-lactone + H2O = 6-phospho-D-gluconate + H(+)
- Rpe, Ribulose-5-phosphate 3-epimerase (COG0036; EC 5.1.3.1): HB776_RS13335 (WP_184518337.1, 233 aa)
  D-ribulose 5-phosphate = D-xylulose 5-phosphate
- RpiA, Ribose 5-phosphate isomerase A (COG0120; EC 5.3.1.6): HB776_RS04965 (WP_184515683.1, 232 aa)
  aldehydo-D-ribose 5-phosphate = D-ribulose 5-phosphate
- RpiB, Ribose 5-phosphate isomerase B (COG0698; EC 5.3.1.6): HB776_RS10750 (WP_184517580.1, 149 aa)
  aldehydo-D-ribose 5-phosphate = D-ribulose 5-phosphate
- TktA, Transketolase (COG0021; EC 2.2.1.1): HB776_RS15625 (WP_184519213.1, 661 aa), HB776_RS18555 (WP_184511865.1, 678 aa)
  D-sedoheptulose 7-phosphate + D-glyceraldehyde 3-phosphate = aldehydo-D-ribose 5-phosphate + D-xylulose 5-phosphate
- TalB, Transaldolase (COG0176; EC 2.2.1.2): HB776_RS01515 (WP_184514518.1, 950 aa)
  D-sedoheptulose 7-phosphate + D-glyceraldehyde 3-phosphate = D-erythrose 4-phosphate + beta-D-fructose 6-phosphate
Not found in this genome: Gnd (COG0362)
